A KEGG organism pathway
Organism: Rhizobium brockwellii (Prokaryotes > Bacteria > Alphaproteobacteria > Rhizobium)
Projected from a reference pathway through KEGG orthologs, so not all of it need apply to this organism.

## Reactions
L-Glutamate => L-Glutamyl 5-phosphate. ATP + L-Glutamate <=> ADP + L-Glutamyl 5-phosphate (R00239, EC 2.7.2.11). Catalysed by glutamate 5-kinase: RLCC275e_21580.
L-Glutamyl 5-phosphate => L-Glutamate 5-semialdehyde. L-Glutamate 5-semialdehyde + Orthophosphate + NADP+ <=> L-Glutamyl 5-phosphate + NADPH + H+ (R03313, EC 1.2.1.41). Catalysed by glutamate-5-semialdehyde dehydrogenase: RLCC275e_21585.

This pathway is Carbapenem biosynthesis - Rhizobium brockwellii.
KEGG pathway rbw00332
Class: Metabolism > Biosynthesis of other secondary metabolites

Carbapenems are broad-spectrum beta-lactam antibiotics, which are often considered as the antibiotics of last resort. A naturally occurring carbapenem, thienamycin, was first discovered in Streptomyces cattleya. This diagram shows how a simple carbapenem, carbapenem-3-carboxylate, is synthesized from malonyl-CoA and pyrroline-5-carboxylate. For structurally complex carbapenems, such as thienamycin, olivanic acid, epi-thienamycin and carbapenems of the OA-6129 group, uncertainty remains about the mechanism and timing for the inversion of the C-5 carbapenam bridgehead, the desaturation of the C-2/C-3 bond and the attachment of the C-2 and C-6 side chains.
